Organism: Kluyvera genomosp. 3. Proteins placed by automatic annotation (unreviewed entries).

Sub-pathway: 4-amino-4-deoxy-alpha-L-arabinose undecaprenyl phosphate from UDP-4-deoxy-4-formamido-beta-L-arabinose and undecaprenyl phosphate
Step 1 of 2: undecaprenyl-phosphate 4-deoxy-4-formamido-L-arabinose transferase (EC 2.4.2.53). Genes: arnC (GY169_01790, A0A6G9RFN1)
  UDP-4-deoxy-4-formamido-beta-L-arabinose + di-trans,octa-cis-undecaprenyl phosphate = 4-deoxy-4-formamido-alpha-L-arabinopyranosyl di-trans,octa-cis-undecaprenyl phosphate + UDP [RHEA:27722]
Step 2 of 2: 4-deoxy-4-formamido-L-arabinose-phosphoundecaprenol deformylase (EC 3.5.1.n3). Genes: arnD (GY169_01800, A0A6G9RF93)
  4-deoxy-4-formamido-alpha-L-arabinopyranosyl di-trans,octa-cis-undecaprenyl phosphate + H2O = 4-amino-4-deoxy-alpha-L-arabinopyranosyl di-trans,octa-cis-undecaprenyl phosphate + formate [RHEA:27734]

Pathway: 4-amino-4-deoxy-alpha-L-arabinose undecaprenyl phosphate biosynthesis (glycolipid biosynthesis) in Kluyvera genomosp. 3.
